DTDP-L-rhamnose biosynthesis in Pseudomonas azotoformans

Class: Carbohydrate biosynthesis. Proteins placed by automatic annotation (unreviewed entries).

Member: dTDP-4-dehydrorhamnose 3,5-epimerase (EC 5.1.3.13). Genes: BLL37_17575 (A0A1V2JEB0)
  dTDP-4-dehydro-6-deoxy-alpha-D-glucose = dTDP-4-dehydro-beta-L-rhamnose [RHEA:16969]
Member: dTDP-4-dehydrorhamnose reductase (EC 1.1.1.133). Genes: BLL37_27855 (A0A1V2J7H9), BLL37_17570 (A0A1V2JE35)
  dTDP-beta-L-rhamnose + NADP(+) = dTDP-4-dehydro-beta-L-rhamnose + NADPH + H(+) [RHEA:21796]
